Peptidoglycan biosynthesis in Weissella viridescens

Class: Cell wall biogenesis. Proteins placed by automatic annotation (unreviewed entries).

Member: D-alanine--D-alanine ligase (EC 6.3.2.4). Genes: ddl (IV50_GL000971, A0A0R2H2Q0)
  2 D-alanine + ATP = D-alanyl-D-alanine + ADP + phosphate + H(+) [RHEA:11224]
Member: UDP-N-acetylmuramate dehydrogenase (EC 1.3.1.98). Genes: murB (IV50_GL001379, A0A0R2GYK9)
  UDP-N-acetyl-alpha-D-muramate + NADP(+) = UDP-N-acetyl-3-O-(1-carboxyvinyl)-alpha-D-glucosamine + NADPH + H(+) [RHEA:12248]
Member: glutamate racemase (EC 5.1.1.3). Genes: murI (IV50_GL000001, A0A0R2H189)
  L-glutamate = D-glutamate [RHEA:12813]
Member: UDP-N-acetylmuramoyl-L-alanine--D-glutamate ligase (EC 6.3.2.9). Genes: murD (IV50_GL001051, A0A0R2H0Q2)
  UDP-N-acetyl-alpha-D-muramoyl-L-alanine + D-glutamate + ATP = UDP-N-acetyl-alpha-D-muramoyl-L-alanyl-D-glutamate + ADP + phosphate + H(+) [RHEA:16429]
Member: UDP-N-acetylglucosamine 1-carboxyvinyltransferase (EC 2.5.1.7). Genes: murA (IV50_GL001285, A0A0R2H2S6)
  phosphoenolpyruvate + UDP-N-acetyl-alpha-D-glucosamine = UDP-N-acetyl-3-O-(1-carboxyvinyl)-alpha-D-glucosamine + phosphate [RHEA:18681]
Member: phospho-N-acetylmuramoyl-pentapeptide-transferase (EC 2.7.8.13). Genes: mraY (IV50_GL001050, A0A0R2H951)
  UDP-N-acetyl-alpha-D-muramoyl-L-alanyl-gamma-D-glutamyl-L-lysyl-D-alanyl-D-alanine + di-trans,octa-cis-undecaprenyl phosphate = Mur2Ac(oyl-L-Ala-gamma-D-Glu-L-Lys-D-Ala-D-Ala)-di-trans,octa-cis-undecaprenyl diphosphate + UMP [RHEA:21920]
Member: undecaprenyldiphospho-muramoylpentapeptide beta-N-acetylglucosaminyltransferase (EC 2.4.1.227). Genes: murG (IV50_GL001052, A0A0R2GZJ4)
  Mur2Ac(oyl-L-Ala-gamma-D-Glu-L-Lys-D-Ala-D-Ala)-di-trans,octa-cis-undecaprenyl diphosphate + UDP-N-acetyl-alpha-D-glucosamine = beta-D-GlcNAc-(1->4)-Mur2Ac(oyl-L-Ala-gamma-D-Glu-L-Lys-D-Ala-D-Ala)-di-trans,octa-cis-undecaprenyl diphosphate + UDP + H(+) [RHEA:23192]
Member: UDP-N-acetylmuramate--L-alanine ligase (EC 6.3.2.8). Genes: murC (IV50_GL000071, A0A0R2H2H4)
  UDP-N-acetyl-alpha-D-muramate + L-alanine + ATP = UDP-N-acetyl-alpha-D-muramoyl-L-alanine + ADP + phosphate + H(+) [RHEA:23372]
Member: UDP-N-acetylmuramoyl-tripeptide--D-alanyl-D-alanine ligase (EC 6.3.2.10). Genes: murF (IV50_GL001241, A0A0R2H7L9)
  D-alanyl-D-alanine + UDP-N-acetyl-alpha-D-muramoyl-L-alanyl-gamma-D-glutamyl-meso-2,6-diaminopimelate + ATP = UDP-N-acetyl-alpha-D-muramoyl-L-alanyl-gamma-D-glutamyl-meso-2,6-diaminopimeloyl-D-alanyl-D-alanine + ADP + phosphate + H(+) [RHEA:28374]
  UDP-N-acetyl-alpha-D-muramoyl-L-alanyl-gamma-D-glutamyl-L-lysine + D-alanyl-D-alanine + ATP = UDP-N-acetyl-alpha-D-muramoyl-L-alanyl-gamma-D-glutamyl-L-lysyl-D-alanyl-D-alanine + ADP + phosphate + H(+) [RHEA:16085]
Member: lipid II isoglutaminyl synthase (glutamine-hydrolyzing) (EC 6.3.5.13); glutaminase (EC 3.5.1.2). Genes: gatD (IV50_GL000653, A0A0R2H0I4)
  beta-D-GlcNAc-(1->4)-Mur2Ac(oyl-L-Ala-gamma-D-Glu-L-Lys-D-Ala-D-Ala)-di-trans,octa-cis-undecaprenyl diphosphate + L-glutamine + ATP + H2O = beta-D-GlcNAc-(1->4)-Mur2Ac(oyl-L-Ala-D-isoglutaminyl-L-Lys-D-Ala-D-Ala)-di-trans,octa-cis-undecaprenyl diphosphate + L-glutamate + ADP + phosphate + H(+) [RHEA:57928]
  L-glutamine + H2O = L-glutamate + NH4(+) [RHEA:15889]
Member: lipid II isoglutaminyl synthase (glutamine-hydrolyzing) (EC 6.3.5.13). Genes: murT (IV50_GL000652, A0A0R2H1S5)
  beta-D-GlcNAc-(1->4)-Mur2Ac(oyl-L-Ala-gamma-D-Glu-L-Lys-D-Ala-D-Ala)-di-trans,octa-cis-undecaprenyl diphosphate + L-glutamine + ATP + H2O = beta-D-GlcNAc-(1->4)-Mur2Ac(oyl-L-Ala-D-isoglutaminyl-L-Lys-D-Ala-D-Ala)-di-trans,octa-cis-undecaprenyl diphosphate + L-glutamate + ADP + phosphate + H(+) [RHEA:57928]
  beta-D-GlcNAc-(1->4)-Mur2Ac(oyl-L-Ala-gamma-D-O-P-Glu-L-Lys-D-Ala-D-Ala)-di-trans,octa-cis-undecaprenyl diphosphate + NH4(+) = beta-D-GlcNAc-(1->4)-Mur2Ac(oyl-L-Ala-D-isoglutaminyl-L-Lys-D-Ala-D-Ala)-di-trans,octa-cis-undecaprenyl diphosphate + phosphate + H(+) [RHEA:57932]
  beta-D-GlcNAc-(1->4)-Mur2Ac(oyl-L-Ala-gamma-D-Glu-L-Lys-D-Ala-D-Ala)-di-trans,octa-cis-undecaprenyl diphosphate + ATP = beta-D-GlcNAc-(1->4)-Mur2Ac(oyl-L-Ala-gamma-D-O-P-Glu-L-Lys-D-Ala-D-Ala)-di-trans,octa-cis-undecaprenyl diphosphate + ADP [RHEA:59488]
Other members. Genes: murE (IV50_GL000408, A0A0R2H2V8)
